Organism: Aeromicrobium yanjiei. Proteins placed by automatic annotation (unreviewed entries).

Member: 5-amino-6-(D-ribitylamino)uracil--L-tyrosine 4-hydroxyphenyl transferase (EC 2.5.1.147); 7,8-didemethyl-8-hydroxy-5-deazariboflavin synthase (EC 4.3.1.32). Genes: GEV26_03330 (A0A5Q2MBL8)
  5-amino-6-(D-ribitylamino)uracil + L-tyrosine + S-adenosyl-L-methionine = 5-amino-5-(4-hydroxybenzyl)-6-(D-ribitylimino)-5,6-dihydrouracil + 2-iminoacetate + 5'-deoxyadenosine + L-methionine + H(+) [RHEA:55200]
  5-amino-5-(4-hydroxybenzyl)-6-(D-ribitylimino)-5,6-dihydrouracil + S-adenosyl-L-methionine = 7,8-didemethyl-8-hydroxy-5-deazariboflavin + 5'-deoxyadenosine + L-methionine + NH4(+) + H(+) [RHEA:55204]

Pathway: coenzyme F0 biosynthesis (cofactor biosynthesis) in Aeromicrobium yanjiei.
